Organism: Micromonospora echinofusca. Proteins placed by automatic annotation (unreviewed entries).

Sub-pathway: 7,8-dihydroneopterin triphosphate from GTP
Step 1 of 1: GTP cyclohydrolase I (EC 3.5.4.16). Genes: folE (GA0070610_6035, A0A1C5GIN9)
  GTP + H2O = 7,8-dihydroneopterin 3'-triphosphate + formate + H(+) [RHEA:17473]

Pathway: 7,8-dihydroneopterin triphosphate biosynthesis (cofactor biosynthesis) in Micromonospora echinofusca.
